Organism: Suipraeoptans intestinalis. Proteins placed by automatic annotation (unreviewed entries).

Sub-pathway: malonyl-CoA from acetyl-CoA
Step 1 of 1: biotin carboxylase (EC 6.3.4.14). Genes: FYJ34_04640 (A0A6N7V137), accC (FYJ34_07295, A0A6N7V2F9)
  N(6)-biotinyl-L-lysyl-[protein] + hydrogencarbonate + ATP = N(6)-carboxybiotinyl-L-lysyl-[protein] + ADP + phosphate + H(+) [RHEA:13501]
Step 1 of 1: acetyl-CoA carboxytransferase (EC 2.1.3.15). Genes: accA (FYJ34_04635, A0A6N7UYZ7)
  N(6)-carboxybiotinyl-L-lysyl-[protein] + acetyl-CoA = N(6)-biotinyl-L-lysyl-[protein] + malonyl-CoA [RHEA:54728]

Pathway: malonyl-CoA biosynthesis (lipid metabolism) in Suipraeoptans intestinalis.
